# Acinetobacter baumannii MRSN15313

Carbohydrate-active enzymes of this genome, by CAZy family (locus or protein name [GenBank protein]).
Taxonomy ID: 470
Lineage: cellular organisms; Bacteria; Pseudomonadati; Pseudomonadota; Gammaproteobacteria; Moraxellales; Moraxellaceae; Acinetobacter; Acinetobacter calcoaceticus/baumannii complex
Glycoside Hydrolases (GH) in 23 proteins; GlycosylTransferases (GT) in 21 proteins; Carbohydrate Esterases (CE) in 4 proteins; Carbohydrate-Binding Modules (CBM) in 4 proteins

GH3
  EGM95_18065 [AYY90541.1]
  EGM95_10805 [AYY89220.1]
GH23
  EGM95_04320 [AYY88034.1]
  EGM95_19590 [AYY90810.1]
  EGM95_15200 [AYY90042.1]
  EGM95_06515 [AYY88444.1]
  EGM95_05875 [AYY88323.1]
  EGM95_02565 [AYY87734.1]
  EGM95_04300 [AYY88031.1]
GH23+CBM50+CBM50+CBM50+CBM50+CBM50+CBM50+CBM50+CBM50
  EGM95_15030 [AYY90013.1]
GH25
  EGM95_19545 [AYY90801.1]
GH103
  EGM95_06155 (MltB) [AYY88376.1]
  EGM95_20490 [AYY91178.1]
GH108
  EGM95_15150 [AYY90033.1]
  EGM95_07700 [AYY88660.1]
  EGM95_06545 [AYY88450.1]
  EGM95_14040 [AYY89827.1]
  EGM95_14395 [AYY89895.1]
  EGM95_05935 [AYY88335.1]
GHnc
  EGM95_14430 [AYY89902.1]
  EGM95_04815 (MltG) [AYY88128.1]
  EGM95_06150 [AYY88375.1]
GT2
  EGM95_07360 (PgaC) [AYY88596.1]
  EGM95_05025 [AYY88164.1]
  EGM95_16025 (PgaC) [AYY90189.1]
  EGM95_07020 [AYY88532.1]
  EGM95_04515 [AYY88070.1]
  EGM95_02985 [AYY87804.1]
GT4
  EGM95_02990 [AYY87805.1]
  EGM95_20140 [AYY90905.1]
  EGM95_18055 [AYY90539.1]
  EGM95_18375 [AYY90597.1]
GT19
  EGM95_11555 [AYY89362.1]
GT20
  EGM95_16840 (fragment) [AYY91140.1]
GT25
  EGM95_03000 [AYY87807.1]
  EGM95_03005 [AYY87808.1]
GT28
  EGM95_00830 (MurG) [AYY87421.1]
GT30
  EGM95_00955 [AYY87446.1]
GT51
  EGM95_15775 (MtgA) [AYY90145.1]
  EGM95_01670 [AYY90999.1]
  EGM95_06705 (MrcB) [AYY88477.1]
GT119
  EGM95_06160 (RodA) [AYY88377.1]
  EGM95_19305 (FtsW) [AYY90759.1]
CE4
  EGM95_07355 (PgaB) [AYY88595.1]
  EGM95_00745 (PuuE) [AYY87404.1]
CE4+GH153
  EGM95_16030 (PgaB) [AYY90190.1]
CE11
  EGM95_00860 [AYY87427.1]
CBM50
  EGM95_19660 [AYY90819.1]
  EGM95_16755 (LysM) [AYY90313.1]
  EGM95_05315 [AYY88221.1]